UDP-alpha-D-glucuronate biosynthesis in Paenibacillus bovis

Class: Nucleotide-sugar biosynthesis. Proteins placed by automatic annotation (unreviewed entries).

Sub-pathway: UDP-alpha-D-glucuronate from UDP-alpha-D-glucose
Step 1 of 1: UDP-glucose 6-dehydrogenase (EC 1.1.1.22). Genes: AR543_05175 (A0A172ZD71)
  UDP-alpha-D-glucose + 2 NAD(+) + H2O = UDP-alpha-D-glucuronate + 2 NADH + 3 H(+) [RHEA:23596]
